Glycolysis in Paracoccus methylarcula

Class: Carbohydrate degradation. Proteins placed by automatic annotation (unreviewed entries).

Sub-pathway: D-glyceraldehyde 3-phosphate and glycerone phosphate from D-glucose
Step 2 of 4: glucose-6-phosphate isomerase (EC 5.3.1.9). Genes: pgi (A7A09_003995, A0A3R7LL58)
  alpha-D-glucose 6-phosphate = beta-D-fructose 6-phosphate [RHEA:11816]
Step 4 of 4: fructose-bisphosphate aldolase (EC 4.1.2.13). Genes: A7A09_014415 (A0A3R7SC99)
  beta-D-fructose 1,6-bisphosphate = D-glyceraldehyde 3-phosphate + dihydroxyacetone phosphate [RHEA:14729]

Sub-pathway: D-glyceraldehyde 3-phosphate from glycerone phosphate
Step 1 of 1: triose-phosphate isomerase (EC 5.3.1.1). Genes: tpiA (A7A09_014940, A0A3R7LJA0), A7A09_014400 (A0A422QV18)
  D-glyceraldehyde 3-phosphate = dihydroxyacetone phosphate [RHEA:18585]

Sub-pathway: pyruvate from D-glyceraldehyde 3-phosphate
Step 2 of 5: phosphoglycerate kinase (EC 2.7.2.3). Genes: pgk (A7A09_003225, A0A3R7MA82)
  (2R)-3-phosphoglycerate + ATP = (2R)-3-phospho-glyceroyl phosphate + ADP [RHEA:14801]
Step 3 of 5: phosphoglycerate mutase (2,3-diphosphoglycerate-dependent) (EC 5.4.2.11); phosphoglycerate mutase (2,3-diphosphoglycerate-independent) (EC 5.4.2.12). Genes: gpmI (A7A09_019720, A0A422QSA2)
  (2R)-2-phosphoglycerate = (2R)-3-phosphoglycerate [RHEA:15901]
Step 4 of 5: phosphopyruvate hydratase (EC 4.2.1.11). Genes: eno (A7A09_005345, A0A3R7SDQ1)
  (2R)-2-phosphoglycerate = phosphoenolpyruvate + H2O [RHEA:10164]
Step 5 of 5: pyruvate kinase (EC 2.7.1.40). Genes: pyk (A7A09_008800, A0A422QYT4)
  pyruvate + ATP = phosphoenolpyruvate + ADP + H(+) [RHEA:18157]
